A KEGG organism pathway
Organism: Budorcas taxicolor (takin) (Eukaryotes > Animals > Mammals > Artiodactyla)
The steps and any description are KEGG's general ones. This genome's genes are matched to them by orthology.

[Interactions and regulation (reference wiring, genes placed by orthology)]
EGFR activates GRB2.
SOS2/SOS1 binds GRB2.
KRAS binds GRB2.
KRAS activates BRAF.
BRAF phosphorylates MAP2K1.
MAP2K1 phosphorylates MAPK3/MAPK1.
MAPK3/MAPK1 phosphorylates ETS1.
MAPK3/MAPK1 inhibits ETV6.

[Genes]
SPIRE2 (128062988): spire [K02098]
SPIRE1 (128067284): spire [K02098]
PIWIL2 (128052494): piwi-like protein 2 [K02156]
PIWIL4 (128060828): piwi-like protein 4 [K02156]
PIWIL1 (128062345): piwi-like protein 1 [K02156]
PIWIL3 (128062385): piwi-like protein 3 [K02156]
FMN2 (128047365): formin-2 [K02184]
NOTCH1 (128056106): neurogenic locus notch homolog protein 1 isoform X1 [K02599]
CPEB2 (128049672): cytoplasmic polyadenylation element-binding protein 2 isoform X1 [K02602]
CPEB4 (128066048): cytoplasmic polyadenylation element-binding protein 4 isoform X1 [K02602]
CPEB1 (128066661): cytoplasmic polyadenylation element-binding protein 1 [K02602]
CPEB3 (128067826): cytoplasmic polyadenylation element-binding protein 3 [K02602]
ETS1 (128068539): protein C-ets-1 isoform X1 [K02678]
SOS2 (128053892): son of sevenless homolog 2 [K03099]
SOS1 (128055374): son of sevenless homolog 1 [K03099]
ETV6 (128048287): ETS translocation variant 6/7 [K03211]
EGFR (128051614): epidermal growth factor receptor isoform X1 [K04361; EC 2.7.10.1]
GRB2 (128064562): growth factor receptor-bound protein 2 [K04364]
BRAF (128046969): serine/threonine-protein kinase B-raf isoform X1 [K04365; EC 2.7.11.1]
MAP2K1 (128054045): dual specificity mitogen-activated protein kinase kinase 1 [K04368; EC 2.7.12.2]
MAPK3 (128043958): mitogen-activated protein kinase 3 [K04371; EC 2.7.11.24]
MAPK1 (128062160): mitogen-activated protein kinase 1 [K04371; EC 2.7.11.24]
KRAS (128047937): GTPase KRas [K07827]
NOTCH2 (128044377): Notch 2 [K20994]
NOTCH3 (128051257): Notch 3 [K20995]
NOTCH4 (128056977): Notch 4 [K20996]

Name of this pathway: Dorso-ventral axis formation - Budorcas taxicolor (takin)
KEGG pathway btax04320
Class: Organismal Systems > Development and regeneration
